Methionine biosynthesis in Caldibacillus thermoamylovorans SSBM

Genome GCF_003096215.1 (Bacilli); 8 of 10 orthologous groups present.

- ThrA, Homoserine dehydrogenase (COG0460; EC 1.1.1.3): CQJ30_RS09815 (WP_108898060.1, 340 aa), CQJ30_RS16700 (WP_041902033.1, 432 aa)
  (1) L-homoserine + NAD(+) = L-aspartate 4-semialdehyde + NADH + H(+). (2) L-homoserine + NADP(+) = L-aspartate 4-semialdehyde + NADPH + H(+)
- MetA, Homoserine O-succinyltransferase (COG1897; EC 2.3.1.46): CQJ30_RS04895 (WP_108897647.1, 301 aa)
  L-homoserine + succinyl-CoA = O-succinyl-L-homoserine + CoA
- MetC, Cystathionine gamma-synthase (COG0626; EC 2.5.1.48): CQJ30_RS10410 (WP_108898128.1, 377 aa), CQJ30_RS16835 (WP_108898781.1, 393 aa), CQJ30_RS17045 (WP_108898804.1, 373 aa), CQJ30_RS17050 (WP_108898805.1, 402 aa)
  O-succinyl-L-homoserine + L-cysteine = L,L-cystathionine + succinate + H(+)
- MET17, O-acetylhomoserine sulfhydrylase (COG2873; EC 2.5.1.49): CQJ30_RS10370 (WP_108898121.1, 431 aa)
  O-acetyl-L-homoserine + methanethiol = L-methionine + acetate + H(+)
- MetE, Methionine synthase II (cobalamin-independent) (COG0620; EC 2.1.1.14): CQJ30_RS04860 (WP_108897641.1, 366 aa)
  5-methyltetrahydropteroyltri-L-glutamate + L-homocysteine = tetrahydropteroyltri-L-glutamate + L-methionine
- MetH1, Methionine synthase I (cobalamin-dependent), methyltransferase domain (COG0646; EC 2.1.1.13): CQJ30_RS08720 (WP_041903169.1, 619 aa), CQJ30_RS08725 (WP_108897980.1, 1140 aa)
  (6S)-5-methyl-5,6,7,8-tetrahydrofolate + L-homocysteine = (6S)-5,6,7,8-tetrahydrofolate + L-methionine
- MetH2, Methionine synthase I, cobalamin-binding domain (COG1410; EC 2.1.1.13): CQJ30_RS08725 (WP_108897980.1, 1140 aa)
  (6S)-5-methyl-5,6,7,8-tetrahydrofolate + L-homocysteine = (6S)-5,6,7,8-tetrahydrofolate + L-methionine
- MetK, S-adenosylmethionine synthetase (COG0192; EC 2.5.1.6): CQJ30_RS10210 (WP_095141313.1, 114 aa), CQJ30_RS14295 (WP_041848375.1, 398 aa)
  L-methionine + ATP + H2O = S-adenosyl-L-methionine + phosphate + diphosphate
Not found in this genome: MET2 (COG2021), MetK2 (COG1812)
